Lipoprotein biosynthesis (signal peptide cleavage) in Paucihalobacter ruber

Class: Protein modification. Proteins placed by automatic annotation (unreviewed entries).

Other members. Genes: lspA (FJ651_04075, A0A506PNE3), lspA (FJ651_02425, A0A506PPJ4)
